Gut microbiome atlas model msp_1637, a genome-scale metabolic model of unclassified Ruminococcaceae (metagenomic species pangenome msp_1637): subsystems with one or two reactions
The model file names no subsystems; reactions are grouped by the subsystem or pathway that their identifiers have in BiGG, VMH, KEGG or MetaCyc, so a group may be only a fragment of its pathway.

(aminomethyl)phosphonate degradation
- H2O + PPi → 2 Phosphate + 2 H+ in the cytosol. Pyrophosphate phosphohydrolase (EC 3.6.1.1), no gene assigned.

pyruvate fermentation to acetate and lactate I
- NAD + CoA + Pyruvate → NADH + CO2 + Acetyl-CoA in the cytosol. pyruvate:NAD+ 2-oxidoreductase (CoA-acetylating) (EC 1.2.4.1, 1.8.1.4, 2.3.1.12, 1.2.1.51), no gene assigned.

superoxide radicals degradation
- 2 O2- → O2 + H2O2 in the cytosol. Superoxide:superoxide oxidoreductase (EC 1.15.1.1), no gene assigned.

glucose and glucose-1-phosphate degradation
- H2O + Glucose-1-phosphate → Phosphate + D-Glucose + H+ in the cytosol. D-Glucose-1-phosphate phosphohydrolase (EC 3.1.3.10), no gene assigned.

Synthesis and degradation of ketone bodies
- HMG-CoA ⇌ Acetyl-CoA + Acetoacetate in the cytosol. (S)-3-Hydroxy-3-methylglutaryl-CoA acetoacetate-lyase (EC 4.1.3.4), no gene assigned.
- Succinyl-CoA + Acetoacetate ⇌ Succinate + Acetoacetyl-CoA in the cytosol. Succinyl-CoA:3-oxo-acid CoA-transferase (EC 2.8.3.5), no gene assigned.

Lysine degradation
- L-Lysine + H+ → CO2 + Cadaverine in the cytosol. L-Lysine carboxy-lyase (EC 4.1.1.18), no gene assigned.
- Glycine + 4-Trimethylammoniobutanal ⇌ 3-Hydroxy-N6,N6,N6-trimethyl-L-lysine in the cytosol. 5,10-Methylenetetrahydrofolate:glycine hydroxymethyltransferase (EC 2.1.2.1, 4.1.2.-), no gene assigned.

Sulfur metabolism
- H2O + 3-phosphoadenylylsulfate → Phosphate + H+ + APS in the cytosol. 3'-Phospho-5'-adenylyl sulfate 3'(2')-phosphohydrolase (EC 3.1.3.7), no gene assigned.
- H2O + O2 + Sulfite → H2O2 + Sulfate + H+ in the cytosol. Sulfite:oxygen oxidoreductase (EC 1.8.3.1), no gene assigned.

S-methyl-5-thio-alpha-D-ribose 1-phosphate degradation II
- MTTL + O-Acetyl-L-homoserine → Acetate + L-Methionine + H+ in the cytosol. O-Acetyl-L-homoserine acetate-lyase (adding methanethiol) (EC 2.5.1.49, 4.2.99.10), no gene assigned.

sorbitol biosynthesis II
- D-Glucose + D-Fructose → Gluconolactone + Sorbitol in the cytosol. D-Glucose:D-fructose oxidoreductase (EC 1.1.99.28), no gene assigned.

beta-alanine biosynthesis II
- ATP + CoA + H+ + Propionate → PPi + AMP + Propionyl-CoA in the cytosol. Propanoate:CoA ligase (AMP-forming) (EC 6.2.1.17, 6.2.1.1), no gene assigned.

Biotin metabolism
- PPi + Biotinyl-5-AMP → ATP + H+ + BIOT in the cytosol. Biotin:CoA ligase (AMP-forming) (EC 6.2.1.11, 6.3.4.9, 6.3.4.10, 6.3.4.11, 6.3.4.15), no gene assigned.
- Biotinyl-5-AMP + Apo-[carboxylase] → AMP + Holo-[carboxylase] in the cytosol. Biotinyl-5'-AMP:apo-[carboxylase] ligase (AMP-forming) (EC 6.3.4.9, 6.3.4.10, 6.3.4.11, 6.3.4.15), no gene assigned.

succinoglycan biosynthesis
- UDP-galactose + Undecaprenylphosphate ⇌ UMP + alpha-D-Galactosyl-diphosphoundecaprenol in the cytosol. UDP galactose:undecaprenyl-phosphate galactose phosphotransferase (EC 2.7.8.6), no gene assigned.

D-arabinose degradation II
- D-Arabinose ⇌ D-Ribulose in the cytosol. D-Arabinose ketol-isomerase (EC 5.3.1.3), no gene assigned.

L-idonate degradation
- NADH + H+ + 5-Dehydrogluconate → NAD + GLCN in the cytosol. D-Gluconate:NAD+ 5-oxidoreductase (EC 1.1.1.69), no gene assigned.
- NADPH + H+ + 5-Dehydrogluconate → NADP + GLCN in the cytosol. D-Gluconate:NADP+ 5-oxidoreductase (EC 1.1.1.69), no gene assigned.

sedoheptulose bisphosphate bypass
- ATP + Sedoheptulose7-phosphate → ADP + Sedoheptulose 1,7-bisphosphate in the cytosol. ATP:Sedoheptulose 7-phosphate 1-phosphotransferase (EC 2.7.1.11), no gene assigned.

L-lysine biosynthesis I
- Pyruvate + L-Aspartate4-semialdehyde → 2 H2O + H+ + Dihydrodipicolinate in the cytosol. L-Aspartate-4-semialdehyde hydro-lyase (adding pyruvate and (EC 4.2.1.52), no gene assigned.

C5-Branched dibasic acid metabolism
- ATP + CoA + Itaconate ⇌ ADP + Phosphate + Itaconyl-CoA in the cytosol. Itaconate:CoA ligase (ADP-forming) (EC 6.2.1.5), no gene assigned.

Cyanoamino acid metabolism
- H2O + (R)-Amygdalin → D-Glucose + (R)-Prunasin in the cytosol. amygdalin beta-glucosidase (EC 3.2.1.117), no gene assigned.
- H2O + (R)-Prunasin → D-Glucose + Mandelonitrile in the cytosol. (R)-Prunasin beta-D-glucohydrolase (EC 3.2.1.118), no gene assigned.

Benzoate degradation
- H2O + 2-Hydroxymuconic semialdehyde → Formate + H+ + Oxopent-4-enoate in the cytosol. 2-hydroxymuconic semi-aldehyde (EC 3.7.1.9), no gene assigned.
- H+ + 4-Carboxymuconolactone ⇌ CO2 + 3-oxoadipate-enol-lactone in the cytosol. 4-Carboxymuconolactone carboxy-lyase (EC 4.1.1.44), no gene assigned.

Tyrosine metabolism
- ATP + CoA + H+ + 4-Hydroxyphenylacetate → PPi + AMP + 4-Hydroxyphenylacetyl-CoA in the cytosol. 4-Hydroxyphenylacetate:CoA ligase (AMP-forming) (EC 6.2.1.30, 6.2.1.-), no gene assigned.
- NADH + H+ + 3,4-Dihydroxymandelaldehyde → NAD + 3,4-Dihydroxyphenylethyleneglycol in the cytosol. 3,4-Dihydroxyphenylethyleneglycol:NAD+ oxidoreductase (EC 1.1.1.1), no gene assigned.

methylglyoxal degradation VI
- NADH + H+ + D-Lactaldehyde → NAD + (R)-1,2-Propanediol in the cytosol. (R)-Propane-1,2-diol:NAD+ oxidoreductase (EC 1.1.1.77), no gene assigned.

L-asparagine degradation III (mammalian)
- H2O + N4-(Acetyl-beta-D-glucosaminyl)asparagine ⇌ L-Aspartate + H+ + N-Acetyl-beta-D-glucosaminylamine in the cytosol. N4-(beta-N-Acetyl-D-glucosaminyl)-L-asparagine amidohydrolase (EC 3.5.1.26), no gene assigned.

superpathway of seleno-compound metabolism
- O-Acetyl-L-serine + Selenide ⇌ Acetate + H+ + Selenocysteine in the cytosol. O3-Acetyl-L-serine acetate-lyase (adding hydrogen sulfide) (EC 2.5.1.47), no gene assigned.

D-Arginine and D-ornithine metabolism
- H2O + NADP + 2,4-Diaminopentanoate ⇌ NADPH + NH3 + H+ + 2-Amino-4-oxopentanoate in the cytosol. D-threo-2,4-diaminopentanoate:NADP+ oxidoreductase(phosphorylating) (EC 1.2.1.12, 1.4.1.12), no gene assigned.

Ether lipid metabolism
- H2O + 2-Acetyl-1-alkyl-sn-glycero-3-phosphocholine → Acetate + H+ + 1-Alkyl-sn-glycero-3-phosphocholine in the cytosol. 1-Alkyl-2-acetyl-sn-glycero-3-phosphocholine acetohydrolase (EC 3.1.1.47), no gene assigned.
- Acyl-CoA + 1-Alkyl-sn-glycero-3-phosphate → CoA + 2-Acyl-1-alkyl-sn-glycero-3-phosphate in the cytosol. Acetyl-CoA:1-alkyl-sn-glycero-3-phosphate 2-O-acetyltransferase (EC 2.3.1.51), no gene assigned.

lactose degradation II
- H2O + 3-Ketolactose → beta-D-Glucose + 3-Keto-beta-D-galactose in the cytosol. 3-Ketolactose galactohydrolase (EC 3.2.1.23), no gene assigned.

Phenylpropanoid biosynthesis
- H2O + beta-D-Glucosyl-2-coumarinate → D-Glucose + 2-Coumarinate in the cytosol. beta-D-Glucosyl-2-coumarinate glucohydrolase (EC 3.2.1.21), no gene assigned.

Caprolactam degradation
- NADPH + H+ + 6-Oxohexanoate → NADP + 6-Hydroxyhexanoate in the cytosol. 6-Hydroxyhexanoate:NADP+ oxidoreductase (EC 1.1.1.2), no gene assigned.

Polycyclic aromatic hydrocarbon degradation
- NAD + Phthalate-4,5-cis-dihydrodiol → NADH + H+ + 4,5-Dihydroxyphthalate in the cytosol. cis-4,5-dihydroxycyclohexa-1(6),2-diene-1,2-dicarboxylate:NAD+ (EC 1.3.1.64), no gene assigned.

Styrene degradation
- H2O + 2-Hydroxy-6-oxoocta-2,4,7-trienoate → H+ + Acrylate + Oxopent-4-enoate in the cytosol. 2-Hydroxy-6-oxoocta-2,4,7-trienoate formylhydrolase (EC 3.7.1.9), no gene assigned.
- H2O + Acrylamide → NH3 + Acrylate in the cytosol. AMID5 (EC 3.5.1.4), no gene assigned.

poly(ribitol phosphate) wall teichoic acid biosynthesis I (B. subtilis)
- UDP-N-acetyl-D-mannosamine + Undecaprenyl diphospho N-acetyl-glucosamine ⇌ UDP + N-Acetyl-beta-D-mannosaminyl-1,4-N-acetyl-D- glucosaminyldiphosphoundecaprenol in the cytosol. UDP-N-acetyl-D-mannosamine:N-acetyl-beta-D- (EC 2.4.1.187), no gene assigned.

Butirosin and neomycin biosynthesis
- NADH + FMN + H+ → NAD + FMNH2 in the cytosol. FMNH2:NAD+ oxidoreductase (EC 1.5.1.29), no gene assigned.
- NADPH + FMN + H+ → NADP + FMNH2 in the cytosol. FMNH2:NADP+ oxidoreductase (EC 1.5.1.29), no gene assigned.

Xylene degradation
- H2O + 2-Hydroxy-5-methyl-cis,cis-muconic semialdehyde → Formate + H+ + 2-Hydroxy-cis-hex-2,4-dienoate in the cytosol. 2-Hydroxy-5-methyl-cis,cis-muconic-semialdehyde formylhydrolase (EC 3.7.1.9), no gene assigned.

Biosynthesis of ansamycins
- ribose-5-phosphate + Aminofructose 6-phosphate → Sedoheptulose7-phosphate + Iminoerythrose 4-phosphate in the cytosol. sedoheptulose-7-phosphate:D-glyceraldehyde-3-phosphate (EC 2.2.1.1), no gene assigned.

Biosynthesis of vancomycin group antibiotics
- L-Tyrosine + 4-Hydroxybenzoylformate ⇌ p-hydroxyphenylpyruvate + L-4-Hydroxyphenylglycine in the cytosol. rxn04475 (EC 2.6.1.103), no gene assigned.
- Pyridoxamine phosphate + 3,5-Dihydroxyphenylglyoxylate ⇌ Pyridoxal phosphate + 3,5-Dihydroxy-phenylglycine in the cytosol. rxn04483, no gene assigned.

Naphthalene degradation
- NADH + H+ + 1-Naphthaldehyde → NAD + 1-Naphthalenemethanol in the cytosol. alcohol:NAD+ oxidoreductase (EC 1.1.1.1), no gene assigned.
- NADH + H+ + 2-Naphthaldehyde → NAD + (2-Naphthyl)methanol in the cytosol. alcohol:NAD+ oxidoreductase (EC 1.1.1.1), no gene assigned.

Metabolism of xenobiotics by cytochrome P450
- NADP + 1,2-Dihydronaphthalene-1,2-diol → NADPH + H+ + 1,2-Naphthalenediol in the cytosol. 1,2-Dihydronaphthalene-1,2-diol dehydrogenase (EC 1.3.1.20), no gene assigned.

adenosylcobalamin biosynthesis II (aerobic)
- S-Adenosyl-homocysteine + H+ + Precorrin 2 → S-Adenosyl-L-methionine + Precorrin 1 in the cytosol. S-adenosyl-L-methionine:precorrin-1 C-methyltransferase (EC 2.1.1.107), no gene assigned.
- S-Adenosyl-homocysteine + H+ + Precorrin 1 → S-Adenosyl-L-methionine + UroporphyrinogenIII in the cytosol. S-adenosyl-L-methionine:uroporphyrinogen-III C-methyltransferase (EC 2.1.1.107), no gene assigned.

glycine betaine biosynthesis IV (from glycine)
- S-Adenosyl-L-methionine + Sarcosine → S-Adenosyl-homocysteine + H+ + Dimethylglycine in the cytosol. S-adenosyl-L-methionine:sarcosine N-methyltransferase (EC 2.1.1.156, 2.1.1.157), no gene assigned.
- S-Adenosyl-homocysteine + H+ + BET → S-Adenosyl-L-methionine + Dimethylglycine in the cytosol. S-adenosyl-L-methionine:N,N-dimethylglycine N-methyltransferase (EC 2.1.1.157), no gene assigned.

long-chain fatty acid activation
- ATP + CoA + H+ + Myristic acid → PPi + AMP + Myristoyl-CoA in the cytosol. fatty-acid--CoA ligase (tetradecanoate) (EC 6.2.1.3), no gene assigned.

Fatty Acid Degradation
- NADH + H+ + RCHO → NAD + 1-Alcohol in the cytosol. primary_alcohol:NAD+ oxidoreductase (EC 1.1.1.1, 1.1.1.71), no gene assigned.
- NAD + Reduced rubredoxin ⇌ NADH + H+ + Oxidized rubredoxin in the cytosol. Rubredoxin:NAD+ oxidoreductase (EC 1.18.1.1, 1.18.1.4), no gene assigned.

S-adenosyl-L-methionine cycle I
- S-Ribosylhomocysteine → Homocysteine + 4-5-dihydroxy-2-3-pentanedione in the cytosol. S-(5-deoxy-D-ribos-5-yl)-L-homocysteine homocysteine-lyase (EC 4.4.1.21), no gene assigned.

Glycosphingolipid biosynthesis - ganglio series
- H2O + GM2 → N-Acetyl-D-chondrosamine + GM3 in the cytosol. N-Acetyl-D-galactosaminyl-(N-acetylneuraminyl)-D-galactosyl-D- (EC 3.2.1.52), no gene assigned.

Penicillin and cephalosporin biosynthesis
- H2O + Penam → H+ + Penicilloic acid in the cytosol. Penicillin hydrolase (EC 3.5.2.6), no gene assigned.

UREA CYCLE
- 2 ATP + NH3 + H2CO3 → 2 ADP + Phosphate + H+ + Carbamoylphosphate in the cytosol. rxn07456 (EC 6.3.5.5), no gene assigned.

vancomycin resistance I
- H2O + Ala-Ala ⇌ 2 D-Alanine in the cytosol. D-Ala-D-Ala dipeptidase (EC 3.4.13.22, 3.4.17.14), no gene assigned.

Ascorbate and aldarate metabolism
- H2O + L-Galactose 1-phosphate → Phosphate + H+ + L-Galactose in the cytosol. rxn07489 (EC 3.1.3.-), no gene assigned.

Biosynthesis of unsaturated fatty acids
- NADPH + H+ + 3-Oxostearoyl-CoA → NADP + 3-Hydroxystearoyl-CoA in the cytosol. rxn07573 (EC 1.1.1.-), no gene assigned.

Fluorobenzoate degradation
- H2O + 5-Fluoromuconolactone ⇌ 2 H+ + F- + Maleylacetate in the cytosol. 5-fluoromuconolactone lactonohydrolase (EC 3.1.1.45), no gene assigned.
- H2O + 4-Fluoromuconolactone ⇌ 2 H+ + F- + Maleylacetate in the cytosol. 4-fluoromuconolactone lactonohydrolase (EC 3.1.1.45), no gene assigned.

superpathway of fatty acid biosynthesis II (plant)
- NADH + H+ + (2E)-Hexadecenoyl-[acp] → NAD + Palmitoyl-ACP in the cytosol. enoyl-[acyl-carrier-protein] reductase (NADH) (n-C16:0) (EC 1.3.1.9), no gene assigned.

superpathway of methylglyoxal degradation
- D-Lactate + Ubiquinone-8 → Pyruvate + Ubiquinol-8 in the cytosol. D-lactate dehydrogenase (EC 1.1.2.4), no gene assigned.

spermine and spermidine degradation I
- Acetyl-CoA + Spermidine → CoA + H+ + N1-Acetylspermidine in the cytosol. Spermidine acetyltransferase (EC 2.3.1.57), no gene assigned.

superpathway of phospholipid biosynthesis I (bacteria)
- Glycerol-3-phosphate + strcoa → CoA + 1-octadecanoyl-sn-glycerol 3-phosphate in the cytosol. stearoyl-glycerol-3-phosphate O-acyltransferase (EC 2.3.1.15), no gene assigned.

Flavone and flavonol biosynthesis
- H2O + Luteolin 7-O-[beta-D-glucuronosyl-(1->2)-beta-D-glucuronide]-4'-O-beta-D- glucuronide → Glucuronate + Luteolin 7-O-beta-D-diglucuronide in the cytosol. beta-D-glucuronoside glucuronosohydrolase (EC 3.2.1.31), no gene assigned.

1,5-anhydrofructose degradation
- NADPH + H+ + 1,5-Anhydro-D-fructose → NADP + 1,5-Anhydro-D-mannitol in the cytosol. 1,5-anhydro-D-mannitol:NADP+ oxidoreductase (EC 1.1.1.292), no gene assigned.

Phosphonate and phosphinate metabolism
- Acetyl-CoA + Demethylphosphinothricin ⇌ CoA + N-Adpt in the cytosol. acetyl-CoA:demethylphosphinothricin N-acetyltransferase (EC 2.3.1.-, 2.3.1.183), no gene assigned.

Polyketide sugar unit biosynthesis
- NADPH + H+ + dTDP-3,4-dioxo-2,6-dideoxy-D-glucose ⇌ NADP + dTDP-4-oxo-2,6-dideoxy-D-glucose in the cytosol. dTDP-4-oxo-2,6-dideoxy-D-glucose:NADP+ 3-oxidoreductase (EC 1.1.1.-), no gene assigned.

ATP biosynthesis
- ADP [cytosol] + Phosphate [cytosol] + 4 H+ [extracellularC] → H2O [cytosol] + ATP [cytosol] + 3 H+ [cytosol]. ATP synthase (four protons for one ATP) (periplasm) (EC 3.6.3.14, 7.1.2.2), no gene assigned.

L-leucine degradation I
- ADP + Phosphate + Isovaleryl-CoA → ATP + CoA + Isovaleric acid in the cytosol. 4-Methyl-2-oxopentanoate:NAD+ oxidoreductase (EC 1.2.1.25), no gene assigned.